Response to heavy metals

Organism: Coffea canephora
Source: Plant Reactome R-CCN-9618278; GO: response to abiotic stimulus (GO:0009628)

Inferred computationally, by protein orthology, from the curated rice pathway; names of forms and residue numbers follow that pathway's proteins.

Part of: Responses to stimuli: abiotic stimuli and stresses
Child pathways:
- Arsenic uptake and detoxification
- Response to Aluminum stress

Genes (sub-pathways included) (24): GSCOC_T00004154001, GSCOC_T00005755001, GSCOC_T00010346001, GSCOC_T00010347001, GSCOC_T00010348001, GSCOC_T00011610001, GSCOC_T00014046001, GSCOC_T00014048001, GSCOC_T00014056001, GSCOC_T00020809001, GSCOC_T00022297001, GSCOC_T00023607001, GSCOC_T00023688001, GSCOC_T00024229001, GSCOC_T00025153001, GSCOC_T00030135001, GSCOC_T00031942001, GSCOC_T00031945001, GSCOC_T00031948001, GSCOC_T00035698001, GSCOC_T00037058001, GSCOC_T00039568001, GSCOC_T00039694001, GSCOC_T00042340001